Organism: Oryza alta
Source: MapMan bin assignment (PLAZA 5.0)

Controlled reactive oxygen generation (21):
GWHGAZTO012284, GWHGAZTO058156, GWHGAZTO004904, GWHGAZTO055033, GWHGAZTO035269, GWHGAZTO035836, GWHGAZTO048804, GWHGAZTO067224, GWHGAZTO002581, GWHGAZTO095406, GWHGAZTO084770, GWHGAZTO055030, GWHGAZTO005831, GWHGAZTO051543, GWHGAZTO064331, GWHGAZTO097963, GWHGAZTO057237, GWHGAZTO015348, GWHGAZTO024751, GWHGAZTO074867, GWHGAZTO084198

Enzymatic reactive oxygen scavenging (33):
GWHGAZTO096359, GWHGAZTO036882, GWHGAZTO046147, GWHGAZTO036662, GWHGAZTO037259, GWHGAZTO080684, GWHGAZTO034092, GWHGAZTO024111, GWHGAZTO022817, GWHGAZTO074205, GWHGAZTO024036, GWHGAZTO032192, GWHGAZTO063413, GWHGAZTO086102, GWHGAZTO019942, GWHGAZTO085559, GWHGAZTO085768, GWHGAZTO001207, GWHGAZTO092954, GWHGAZTO030843, GWHGAZTO049785, GWHGAZTO068010, GWHGAZTO089322, GWHGAZTO071604, GWHGAZTO031009,
GWHGAZTO000329, GWHGAZTO046148, GWHGAZTO080507, GWHGAZTO016243, GWHGAZTO045471, GWHGAZTO074279, GWHGAZTO073292, GWHGAZTO021963

Glutathione-based regulation (142):
GWHGAZTO000364, GWHGAZTO000365, GWHGAZTO000366, GWHGAZTO000367, GWHGAZTO001850, GWHGAZTO001851, GWHGAZTO001852, GWHGAZTO002660, GWHGAZTO002667, GWHGAZTO002675, GWHGAZTO002678, GWHGAZTO002679, GWHGAZTO002686, GWHGAZTO003389, GWHGAZTO004508, GWHGAZTO004509, GWHGAZTO005212, GWHGAZTO006793, GWHGAZTO006930, GWHGAZTO006931, GWHGAZTO006932, GWHGAZTO006934, GWHGAZTO006935, GWHGAZTO006936, GWHGAZTO007859,
GWHGAZTO007866, GWHGAZTO008388, GWHGAZTO009048, GWHGAZTO009417, GWHGAZTO009477, GWHGAZTO009480, GWHGAZTO009482, GWHGAZTO009485, GWHGAZTO009487, GWHGAZTO009488, GWHGAZTO009492, GWHGAZTO009493, GWHGAZTO009496, GWHGAZTO009500, GWHGAZTO009503, GWHGAZTO009504, GWHGAZTO009508, GWHGAZTO009510, GWHGAZTO009513, GWHGAZTO009514, GWHGAZTO009515, GWHGAZTO009516, GWHGAZTO009625, GWHGAZTO010244, GWHGAZTO011117,
GWHGAZTO012567, GWHGAZTO012885, GWHGAZTO014036, GWHGAZTO014239, GWHGAZTO014240, GWHGAZTO015182, GWHGAZTO015288, GWHGAZTO019078, GWHGAZTO021999, GWHGAZTO022000, GWHGAZTO022001, GWHGAZTO022002, GWHGAZTO023422, GWHGAZTO023424, GWHGAZTO025709, GWHGAZTO027019, GWHGAZTO029677, GWHGAZTO029809, GWHGAZTO032563, GWHGAZTO034844, GWHGAZTO037645, GWHGAZTO042074, GWHGAZTO042217, GWHGAZTO049685, GWHGAZTO051038,
GWHGAZTO051853, GWHGAZTO054963, GWHGAZTO055091, GWHGAZTO055093, GWHGAZTO055097, GWHGAZTO055100, GWHGAZTO055104, GWHGAZTO055111, GWHGAZTO055748, GWHGAZTO056860, GWHGAZTO056861, GWHGAZTO056862, GWHGAZTO057555, GWHGAZTO059122, GWHGAZTO059267, GWHGAZTO059268, GWHGAZTO059269, GWHGAZTO059270, GWHGAZTO059271, GWHGAZTO059272, GWHGAZTO060549, GWHGAZTO060726, GWHGAZTO061395, GWHGAZTO061736, GWHGAZTO061787,
GWHGAZTO061789, GWHGAZTO061792, GWHGAZTO061795, GWHGAZTO061797, GWHGAZTO061798, GWHGAZTO061799, GWHGAZTO061800, GWHGAZTO061802, GWHGAZTO061804, GWHGAZTO061806, GWHGAZTO061807, GWHGAZTO061810, GWHGAZTO061811, GWHGAZTO061813, GWHGAZTO061815, GWHGAZTO061817, GWHGAZTO061818, GWHGAZTO061921, GWHGAZTO062980, GWHGAZTO064606, GWHGAZTO064914, GWHGAZTO065452, GWHGAZTO065958, GWHGAZTO066191, GWHGAZTO066192,
GWHGAZTO067026, GWHGAZTO067161, GWHGAZTO067162, GWHGAZTO069810, GWHGAZTO070695, GWHGAZTO075659, GWHGAZTO076900, GWHGAZTO079356, GWHGAZTO079497, GWHGAZTO081608, GWHGAZTO083736, GWHGAZTO089762, GWHGAZTO089879, GWHGAZTO091271, GWHGAZTO096258, GWHGAZTO097461, GWHGAZTO098260

Thiol-based regulation (93):
GWHGAZTO000685 GWHGAZTO004363 GWHGAZTO005465 GWHGAZTO006571 GWHGAZTO007074 GWHGAZTO009842 GWHGAZTO013959 GWHGAZTO016953 GWHGAZTO018888 GWHGAZTO019701 GWHGAZTO020409 GWHGAZTO021047 GWHGAZTO021458 GWHGAZTO022314 GWHGAZTO023817 GWHGAZTO024145 GWHGAZTO024533 GWHGAZTO024534 GWHGAZTO027169 GWHGAZTO029487 GWHGAZTO030137 GWHGAZTO030591 GWHGAZTO031335 GWHGAZTO031606 GWHGAZTO032108
GWHGAZTO032949 GWHGAZTO033185 GWHGAZTO034744 GWHGAZTO035637 GWHGAZTO036836 GWHGAZTO037330 GWHGAZTO038352 GWHGAZTO038706 GWHGAZTO039706 GWHGAZTO040003 GWHGAZTO040199 GWHGAZTO041058 GWHGAZTO042349 GWHGAZTO043522 GWHGAZTO043795 GWHGAZTO045211 GWHGAZTO045213 GWHGAZTO045412 GWHGAZTO045614 GWHGAZTO046075 GWHGAZTO048308 GWHGAZTO050300 GWHGAZTO051259 GWHGAZTO053409 GWHGAZTO054345
GWHGAZTO056705 GWHGAZTO057802 GWHGAZTO058889 GWHGAZTO062107 GWHGAZTO068692 GWHGAZTO070498 GWHGAZTO071369 GWHGAZTO072046 GWHGAZTO073069 GWHGAZTO073993 GWHGAZTO074313 GWHGAZTO074638 GWHGAZTO074639 GWHGAZTO074640 GWHGAZTO074642 GWHGAZTO074643 GWHGAZTO079188 GWHGAZTO079825 GWHGAZTO080245 GWHGAZTO081030 GWHGAZTO081256 GWHGAZTO082000 GWHGAZTO082229 GWHGAZTO083653 GWHGAZTO084572
GWHGAZTO085723 GWHGAZTO086196 GWHGAZTO087117 GWHGAZTO087431 GWHGAZTO088466 GWHGAZTO088774 GWHGAZTO090049 GWHGAZTO091063 GWHGAZTO091065 GWHGAZTO091070 GWHGAZTO091348 GWHGAZTO092756 GWHGAZTO092895 GWHGAZTO093105 GWHGAZTO094542 GWHGAZTO094897 GWHGAZTO096800 GWHGAZTO097695

Ascorbate-based regulation (100):
GWHGAZTO000635, GWHGAZTO001715, GWHGAZTO001875, GWHGAZTO004463, GWHGAZTO005957, GWHGAZTO006457, GWHGAZTO007334, GWHGAZTO007790, GWHGAZTO008538, GWHGAZTO008566, GWHGAZTO009285, GWHGAZTO010404, GWHGAZTO010405, GWHGAZTO012653, GWHGAZTO013643, GWHGAZTO014351, GWHGAZTO014422, GWHGAZTO014427, GWHGAZTO015033, GWHGAZTO016361, GWHGAZTO016363, GWHGAZTO018990, GWHGAZTO019742, GWHGAZTO020348, GWHGAZTO020349,
GWHGAZTO021391, GWHGAZTO022268, GWHGAZTO023279, GWHGAZTO023450, GWHGAZTO025040, GWHGAZTO025242, GWHGAZTO026372, GWHGAZTO028476, GWHGAZTO029097, GWHGAZTO029671, GWHGAZTO030643, GWHGAZTO031271, GWHGAZTO032174, GWHGAZTO032453, GWHGAZTO037689, GWHGAZTO038555, GWHGAZTO040088, GWHGAZTO041421, GWHGAZTO046135, GWHGAZTO046301, GWHGAZTO046731, GWHGAZTO048339, GWHGAZTO049674, GWHGAZTO049749, GWHGAZTO052493,
GWHGAZTO052796, GWHGAZTO052827, GWHGAZTO053102, GWHGAZTO054482, GWHGAZTO056815, GWHGAZTO058259, GWHGAZTO058805, GWHGAZTO059666, GWHGAZTO060880, GWHGAZTO060898, GWHGAZTO061601, GWHGAZTO062605, GWHGAZTO064692, GWHGAZTO065574, GWHGAZTO065575, GWHGAZTO065834, GWHGAZTO065882, GWHGAZTO066873, GWHGAZTO068089, GWHGAZTO068091, GWHGAZTO070619, GWHGAZTO071408, GWHGAZTO071984, GWHGAZTO071985, GWHGAZTO073008,
GWHGAZTO075078, GWHGAZTO075262, GWHGAZTO076284, GWHGAZTO078111, GWHGAZTO078733, GWHGAZTO078735, GWHGAZTO079352, GWHGAZTO080300, GWHGAZTO080970, GWHGAZTO081363, GWHGAZTO081508, GWHGAZTO085194, GWHGAZTO086533, GWHGAZTO093199, GWHGAZTO093228, GWHGAZTO093352, GWHGAZTO093563, GWHGAZTO094912, GWHGAZTO095514, GWHGAZTO096246, GWHGAZTO096324, GWHGAZTO098894, GWHGAZTO098895, GWHGAZTO099184, GWHGAZTO099220

Tocopherol biosynthesis (23):
GWHGAZTO017686, GWHGAZTO015895, GWHGAZTO004861, GWHGAZTO039830, GWHGAZTO042300, GWHGAZTO039925, GWHGAZTO016720, GWHGAZTO005796, GWHGAZTO032040, GWHGAZTO057197, GWHGAZTO088696, GWHGAZTO088695, GWHGAZTO046022, GWHGAZTO010087, GWHGAZTO013299, GWHGAZTO067714, GWHGAZTO068458, GWHGAZTO020296, GWHGAZTO069347, GWHGAZTO071931, GWHGAZTO088591, GWHGAZTO058129, GWHGAZTO069348

MapMan bin: Redox homeostasis
Identifier: 10
Child terms with annotated genes: Redox homeostasis > controlled reactive oxygen generation (21); Redox homeostasis > enzymatic reactive oxygen scavenging (33); Redox homeostasis > glutathione-based redox regulation (142); Redox homeostasis > thiol-based redox regulation (93); Redox homeostasis > ascorbate-based redox regulation (100); Redox homeostasis > tocopherol biosynthesis (23)
